Organism: Rattus norvegicus (translated from human by orthology)
Evidence: text mining, prediction, high-throughput screens or automatic expansion of pathway diagrams; not curated as such by hand

Text-mined or predicted regulation:
- Runx1 regulates transcription of [this gene product] [PAZAR, DoRothEA confidence D; PMID 20019798]
- Transcription factors without a cited paper, each regulates transcription of [this gene product]: A0A8I5ZMQ8, Egr1, Ets1, Foxa1, Tal1, Tfap2c [PAZAR, DoRothEA confidence D]

Target: A0A8I6AUX9
Identifier: A0A8I6AUX9